Protein lipoylation via exogenous pathway in Brevibacillus borstelensis AK1

Class: Protein modification. Proteins placed by automatic annotation (unreviewed entries).

Sub-pathway: protein N(6)-(lipoyl)lysine from lipoate
Step 1 of 2: lipoate--protein ligase (EC 6.3.1.20). Genes: I532_12799 (M8EAL9)
  L-lysyl-[lipoyl-carrier protein] + (R)-lipoate + ATP = N(6)-[(R)-lipoyl]-L-lysyl-[lipoyl-carrier protein] + AMP + diphosphate + H(+) [RHEA:49288]
